1-deoxy-D-xylulose 5-phosphate biosynthesis in Anaerovibrio lipolyticus

Class: Metabolic intermediate biosynthesis. Proteins placed by automatic annotation (unreviewed entries).

Sub-pathway: 1-deoxy-D-xylulose 5-phosphate from D-glyceraldehyde 3-phosphate and pyruvate
Step 1 of 1: 1-deoxy-D-xylulose-5-phosphate synthase (EC 2.2.1.7). Genes: dxs (NZ47_06495, A0A0B2JUX8)
  D-glyceraldehyde 3-phosphate + pyruvate + H(+) = 1-deoxy-D-xylulose 5-phosphate + CO2 [RHEA:12605]
